Vancomycin resistance - Rathayibacter iranicus
KEGG pathway ria01502
Organism: Rathayibacter iranicus (Prokaryotes > Bacteria > Actinomycetota > Rathayibacter)
Projected from a reference pathway through KEGG orthologs, so not all of it need apply to this organism.
Class: Human Diseases > Drug resistance: antimicrobial

Vancomycin (VCM) is a glycopeptide antibiotic agent that inhibits the synthesis of peptidolgycan in the production of bacterial cell walls. It is active in most Gram-positive bacteria and acts by binding to the D-Ala-D-Ala C-terminus of pentapeptide, thus blocking the addition of subunits to the peptidoglycan backbone. The resistance to VCM was first described among enterococci in the late 1980s in Europe. Subsequently, vancomycin-resistant enteococci (VRE) have been observed in many countries. The genes encoding resistance are carried on plasmids that can tranfer themselves from cell to cell and on tranponsons that can jump from plamids to the chromosome. Up to now, at least six resistance operon types are characterized, namely VanA, VanB, VanC, VanD, VanE and VanG. The VanA and VanB operons are detected on plasmids or in the chromosome, whereas the rest are found in the chromosome. In addition, Streptomyces, which is non-pathogenic, non-glycopeptide-producing actinomycete, also shows high-level resistance to VCM. In Streptomyces, novel genes (vanK and vanJ) are characterized with no counterparts found in the resistance clusters of pathogenic bacteria. The expression of vancomycin resistance pathway is induced by the VanS-VanR two component system, and D-Ala-D-Lac or D-Ala-D-Ser dipsipeptides are formed in place of D-Ala-D-Ala dipeptide. Thus, VCM cannot bind to pentadepsipeptide[D-Lac] or pentadepsipeptide[D-Ser]. The D-Ala-D-Lac variation shows high levels of resistance to VCM, especially in VanA type, wheras the D-Ala-D-Ser variation shows low levels of resistance. The modified pepidoglycan can interact with cross-linking enzymes (PBPs), thus cell wall is successfully formed.

[Interactions and regulation (reference wiring, genes placed by orthology)]
* Vancomycin is linked to C7V51_10870 [vanSAc] (relation type not given).
* C7V51_10870 [vanSAc] activates C7V51_10865 [vanRAc] by phosphorylation.
* C7V51_10865 [vanRAc] induces expression of C7V51_10860 [vanX], C7V51_10850 [vanH], vanA and C7V51_09780 [vanY]/C7V51_14100 [vanY].

[Genes]
* C7V51_10870: sensor histidine kinase [K18351; EC 2.7.13.3]
* C7V51_10865: DNA-binding response regulator [K18352]
* C7V51_10860: D-Ala-D-Ala dipeptidase VanX [K08641; EC 3.4.13.22]
* C7V51_06220: D-alanine--D-alanine ligase [K01921; EC 6.3.2.4]
* C7V51_12260: D-alanine--D-alanine ligase [K01921; EC 6.3.2.4]
* alr (C7V51_09165): alanine racemase [K01775; EC 5.1.1.1]
* C7V51_10850: lactate dehydrogenase [K18347; EC 1.1.1.-]
* vanA (C7V51_10855): D-alanine--(R)-lactate ligase [K15739; EC 6.1.2.1]
* C7V51_02365: UDP-N-acetylmuramoyl-tripeptide--D-alanyl-D-alanine ligase [K01929; EC 6.3.2.10]
* C7V51_02370: phospho-N-acetylmuramoyl-pentapeptide-transferase [K01000; EC 2.7.8.13]
* C7V51_02385: UDP-N-acetylglucosamine--N-acetylmuramyl-(pentapeptide) pyrophosphoryl-undecaprenol N-acetylglucosamine transferase [K02563; EC 2.4.1.227]
* C7V51_11070: glycosyl transferase family 28 [K02563; EC 2.4.1.227]
* C7V51_09780: D-alanyl-D-alanine carboxypeptidase family protein [K07260; EC 3.4.17.14]
* C7V51_14100: hypothetical protein [K07260; EC 3.4.17.14]
* C7V51_05020: hypothetical protein [K18353]
* C7V51_11410: endonuclease/exonuclease/phosphatase family protein [K18353]

[Related pathways]
* Peptidoglycan biosynthesis
